Organism: Streptomyces sparsogenes DSM 40356. Proteins placed by automatic annotation (unreviewed entries).

Sub-pathway: 2-hydroxy-3-oxobutyl phosphate from D-ribulose 5-phosphate
Step 1 of 1: 3,4-dihydroxy-2-butanone-4-phosphate synthase (EC 4.1.99.12); GTP cyclohydrolase II (EC 3.5.4.25). Genes: ribBA (SPAR_00120, A0A1R1SU18)
  D-ribulose 5-phosphate = (2S)-2-hydroxy-3-oxobutyl phosphate + formate + H(+) [RHEA:18457]
  GTP + 4 H2O = 2,5-diamino-6-hydroxy-4-(5-phosphoribosylamino)-pyrimidine + formate + 2 phosphate + 3 H(+) [RHEA:23704]

Sub-pathway: 5-amino-6-(D-ribitylamino)uracil from GTP
Step 1 of 4: GTP cyclohydrolase II (EC 3.5.4.25). Genes: ribA (SPAR_33166, A0A1R1SA06)
  GTP + 4 H2O = 2,5-diamino-6-hydroxy-4-(5-phosphoribosylamino)-pyrimidine + formate + 2 phosphate + 3 H(+) [RHEA:23704]

Sub-pathway: riboflavin from 2-hydroxy-3-oxobutyl phosphate and 5-amino-6-(D-ribitylamino)uracil
Step 1 of 2: 6,7-dimethyl-8-ribityllumazine synthase (EC 2.5.1.78). Genes: ribH (SPAR_00115, A0A1R1STE3)
  (2S)-2-hydroxy-3-oxobutyl phosphate + 5-amino-6-(D-ribitylamino)uracil = 6,7-dimethyl-8-(1-D-ribityl)lumazine + phosphate + 2 H2O + H(+) [RHEA:26152]

Not placed at a step:
Other members. Genes: SPAR_13520 (A0A1R1SKX9), SPAR_12865 (A0A1R1SLE9)

Pathway: riboflavin biosynthesis (cofactor biosynthesis) in Streptomyces sparsogenes DSM 40356.
